# Redox homeostasis > ascorbate-based redox regulation > ascorbate metabolism > L-gulose and D-gluconorate biosynthesis pathways > L-gulono-1,4-lactone oxidase (GULLO)

Organism: Oryza brachyantha
Source: MapMan bin assignment (PLAZA 5.0)

Genes assigned to this bin (6):
LOC102704284, LOC102714071, LOC102715368, OB03G32310, OB04G16810, OB08G11240

Identifier: 10.5.6.2.1
Parent bin: Redox homeostasis > ascorbate-based redox regulation > ascorbate metabolism > L-gulose and D-gluconorate biosynthesis pathways
